MapMan bin: Cell cycle organisation > mitosis and meiosis > sister chromatid separation > spindle assembly checkpoint machinery > mitotic checkpoint kinase (BUB1)
Species: Vaccinium macrocarpon
Database: MapMan bin assignment (PLAZA 5.0)
Identifier: 13.3.4.5.1
Parent bin: Cell cycle organisation > mitosis and meiosis > sister chromatid separation > spindle assembly checkpoint machinery

Genes assigned to this bin (1):
- vmacro12328
